One subsystem of 1805478.3 (emmamglass/ProbioticsAndWomensHealth), a genome-scale metabolic model of Olsenella timonensis: 4 reactions and 1 gene.
The model file names no subsystems; reactions are grouped by the subsystem or pathway that their identifiers have in BiGG, VMH, KEGG or MetaCyc, so a group may be only a fragment of its pathway.
Identifiers like btp:D805_0402 are KEGG genes, often of other species, which seem to stand in for this genome's matching genes.

reaction | equation | compartment | EC | gene rule | PMID
Glycochenodeoxycholate amidohydrolase | Glycochenodeoxycholate + H2O <-> Chenodiol + Glycine | cytosol | 3.5.1.24 | btp:D805_0402 | -
Glycocholate amidohydrolase | Glycocholate + H2O <-> Cholate + Glycine | cytosol | 3.5.1.24 | btp:D805_0402 | -
Taurocholate amidohydrolase | Taurocholate + H2O <-> Taurine + Cholate | cytosol | 3.5.1.24 | btp:D805_0402 | -
chenodeoxycholoyltaurine amidohydrolase | Taurochenodeoxycholate + H2O <-> Taurine + Chenodiol | cytosol | 3.5.1.24, 3.5.1.74 | btp:D805_0402 | -

Subsystem: Primary bile acid biosynthesis